Protein homeostasis > proteolysis > metallopeptidase activities
Elaeis guineensis, MapMan bin assignment (PLAZA 5.0)

Identifier: 19.4.5
Parent bin: Protein homeostasis > proteolysis
Child terms with annotated genes: Protein homeostasis > proteolysis > metallopeptidase activities > M3-class metalloprotease (3); Protein homeostasis > proteolysis > metallopeptidase activities > M8-class metalloprotease (Leishmanolysin) (1); Protein homeostasis > proteolysis > metallopeptidase activities > M10-class metalloprotease (Matrixin) (2); Protein homeostasis > proteolysis > metallopeptidase activities > M16 families (3); Protein homeostasis > proteolysis > metallopeptidase activities > M48 families (4); Protein homeostasis > proteolysis > metallopeptidase activities > aminopeptidase activities (23); Protein homeostasis > proteolysis > metallopeptidase activities > carboxypeptidase activities (8); Protein homeostasis > proteolysis > metallopeptidase activities > FtsH endopeptidase activities (13)

Protein homeostasis > proteolysis > metallopeptidase activities > M3-class metalloprotease (3):
p5.00_sc00103_p0027, p5.00_sc00004_p0198, p5.00_sc00508_p0003

Protein homeostasis > proteolysis > metallopeptidase activities > M8-class metalloprotease (Leishmanolysin) (1):
p5.00_sc00236_p0007

Protein homeostasis > proteolysis > metallopeptidase activities > M10-class metalloprotease (Matrixin) (2):
- p5.00_sc00005_p0086
- p5.00_sc07209_p0001

Protein homeostasis > proteolysis > metallopeptidase activities > M16 families (3):
p5.00_sc00028_p0100, p5.00_sc00127_p0016, p5.00_sc00007_p0096

Protein homeostasis > proteolysis > metallopeptidase activities > M48 families (4):
- p5.00_sc00002_p0422
- p5.00_sc00016_p0038
- p5.00_sc00339_p0005
- p5.00_sc01024_p0002

Protein homeostasis > proteolysis > metallopeptidase activities > aminopeptidase activities (23):
- p5.00_sc00018_p0146
- p5.00_sc00101_p0007
- p5.00_sc00002_p0467
- p5.00_sc00107_p0026
- p5.00_sc00010_p0172
- p5.00_sc00348_p0014
- p5.00_sc00001_p0025
- p5.00_sc00028_p0096
- p5.00_sc00019_p0104
- p5.00_sc00002_p0455
- p5.00_sc00171_p0017
- p5.00_sc00176_p0002
- p5.00_sc00389_p0015
- p5.00_sc00134_p0059
- p5.00_sc00126_p0056
- p5.00_sc00028_p0041
- p5.00_sc00044_p0027
- p5.00_sc01524_p0001
- p5.00_sc00301_p0007
- p5.00_sc00002_p0454
- p5.00_sc00003_p0136
- p5.00_sc00020_p0008
- p5.00_sc00006_p0047

Protein homeostasis > proteolysis > metallopeptidase activities > carboxypeptidase activities (8):
p5.00_sc00014_p0159 p5.00_sc00059_p0022 p5.00_sc00059_p0024 p5.00_sc00078_p0017 p5.00_sc00104_p0062 p5.00_sc00104_p0063 p5.00_sc00129_p0027 p5.00_sc00562_p0005

Protein homeostasis > proteolysis > metallopeptidase activities > FtsH endopeptidase activities (13):
p5.00_sc00004_p0372, p5.00_sc00084_p0044, p5.00_sc00013_p0069, p5.00_sc00049_p0001, p5.00_sc00368_p0005, p5.00_sc00018_p0171, p5.00_sc00099_p0031, p5.00_sc00013_p0227, p5.00_sc00560_p0005, p5.00_sc00023_p0036, p5.00_sc00069_p0044, p5.00_sc00126_p0039, p5.00_sc00018_p0094
